Pentose phosphate pathway in Lacticaseibacillus camelliae DSM 22697 = JCM 13995

Class: Carbohydrate degradation. Proteins placed by automatic annotation (unreviewed entries).

Sub-pathway: D-ribose 5-phosphate from D-ribulose 5-phosphate (non-oxidative stage)
Step 1 of 1: ribose-5-phosphate isomerase (EC 5.3.1.6). Genes: rpiA (FC75_GL000938, A0A0R2EYK1), rpiA (FC75_GL002255, A0A0R2F9C8)
  aldehydo-D-ribose 5-phosphate = D-ribulose 5-phosphate [RHEA:14657]

Sub-pathway: D-ribulose 5-phosphate from D-glucose 6-phosphate (oxidative stage)
Step 1 of 3: glucose-6-phosphate dehydrogenase (NADP(+)) (EC 1.1.1.49); glucose-6-phosphate dehydrogenase [NAD(P)(+)] (EC 1.1.1.363). Genes: zwf (FC75_GL001680, A0A0R2F3A0)
  D-glucose 6-phosphate + NADP(+) = 6-phospho-D-glucono-1,5-lactone + NADPH + H(+) [RHEA:15841]
Step 3 of 3: phosphogluconate dehydrogenase (NADP(+)-dependent, decarboxylating) (EC 1.1.1.44). Genes: FC75_GL001201 (A0A0R2FJN6)
  6-phospho-D-gluconate + NADP(+) = D-ribulose 5-phosphate + CO2 + NADPH [RHEA:10116]
